L-leucine biosynthesis in Halorientalis persicus

Class: Amino-acid biosynthesis. Proteins placed by automatic annotation (unreviewed entries).

Sub-pathway: L-leucine from 3-methyl-2-oxobutanoate
Step 2 of 4: 3-isopropylmalate dehydratase (EC 4.2.1.33). Genes: leuC (SAMN05216388_101574, A0A1H8R484), SAMN05216388_101575 (A0A1H8R4B2)
  (2R,3S)-3-isopropylmalate = (2S)-2-isopropylmalate [RHEA:32287]
Step 4 of 4: branched-chain-amino-acid transaminase (EC 2.6.1.42). Genes: ilvE (SAMN05216388_100478, A0A1H8I4S5)
  L-valine + 2-oxoglutarate = 3-methyl-2-oxobutanoate + L-glutamate [RHEA:24813]
  L-leucine + 2-oxoglutarate = 4-methyl-2-oxopentanoate + L-glutamate [RHEA:18321]
  L-isoleucine + 2-oxoglutarate = (S)-3-methyl-2-oxopentanoate + L-glutamate [RHEA:24801]
